Lipoprotein biosynthesis (diacylglyceryl transfer) in Desulfuribacillus alkaliarsenatis

Class: Protein modification. Proteins placed by automatic annotation (unreviewed entries).

Member: phosphatidylglycerol--prolipoprotein diacylglyceryl transferase (EC 2.5.1.145). Genes: lgt (BHF68_13465, A0A1E5G433)
  L-cysteinyl-[prolipoprotein] + a 1,2-diacyl-sn-glycero-3-phospho-(1'-sn-glycerol) = an S-1,2-diacyl-sn-glyceryl-L-cysteinyl-[prolipoprotein] + sn-glycerol 1-phosphate + H(+) [RHEA:56712]
